2881271.3 (emmamglass/ProbioticsAndWomensHealth): Pentose phosphate pathway
Organism: Faecalibacterium longum CLA-AA-H243
17 reactions and 24 genes.
The model file names no subsystems; reactions are grouped by the subsystem or pathway that their identifiers have in BiGG, VMH, KEGG or MetaCyc, so a group may be only a fragment of its pathway.
The model names genes by KEGG entries, such as fpr:FP2_23280. These are probably homologs, not this organism's own genes.

1. ATP:2-dehydro-3-deoxy-D-gluconate 6-phosphotransferase, EC 2.7.1.45
   2-keto-3-deoxygluconate + ATP <-> 2-Dehydro-3-deoxy-D-galactonate 6-phosphate + ADP + H+  (cytosol)
   Genes: fpr:FP2_23280 or fpr:FP2_18120 or llp:GH975_03455

2. Phosphoglucomutase, EC 5.4.2.2, 5.4.2.7
   Ribose 1-phosphate <-> alpha-D-Ribose 5-phosphate  (cytosol)
   Genes: fpr:FP2_09940 or fpr:FP2_09770 or salx:SALLE_v1c03860

3. Transketolase, EC 2.2.1.1
   D-Xylulose5-phosphate + alpha-D-Ribose 5-phosphate <-> Sedoheptulose7-phosphate + Glyceraldehyde3-phosphate  (cytosol)
   Genes: fpr:FP2_32120 or apv:Apar_0129 or fpr:FP2_32130

4. 2-Deoxy-D-Ribose-5-Phosphate Acetaldehyde-Lyase (D-Glyceraldehyde-3-Phosphate-Forming), EC 4.1.2.4
   deoxyribose-5-phosphate <-> Acetaldehyde + Glyceraldehyde3-phosphate  (cytosol)
   Genes: tid:Thein_0176 or fpr:FP2_30630

5. D-Fructose 6-phosphate:D-glyceraldehyde-3-phosphate glycolaldehyde transferase, EC 2.2.1.1
   D-Xylulose5-phosphate + D-Erythrose4-phosphate <-> Glyceraldehyde3-phosphate + 6-O-phosphonato-beta-D-fructofuranose  (cytosol)
   Genes: fpr:FP2_32120 or apv:Apar_0129 or fpr:FP2_32130

6. 2-Dehydro-3-Deoxy-D-Gluconate-6-Phosphate D-Glyceraldehyde-3-Phosphate-Lyase, EC 4.1.2.-, 4.1.2.14
   2-Keto-3-deoxy-6-phosphogluconate <-> Pyruvate + Glyceraldehyde3-phosphate  (cytosol)
   Genes: fpr:FP2_23290

7. 6-Phosphogluconolactonase, EC 3.1.1.31
   6-phospho-D-glucono-1-5-lactone + H2O <-> 6-Phospho-D-gluconate + H+  (cytosol)
   Genes: scc:Spico_0154

8. Phosphogluconate Dehydrogenase (Decarboxylating), EC 1.1.1.351, 1.1.1.44
   NADP + 6-Phospho-D-gluconate <-> NADPH + CO2 + D-Ribulose5-phosphate  (cytosol)
   Genes: mkr:MKOR_00050

9. Erythrose-4-Phosphate Epimerase, EC 5.1.3.1
   D-Ribulose5-phosphate <-> D-Xylulose5-phosphate  (cytosol)
   Genes: fpr:FP2_12530

10. 5-phosphoribose isomerase, EC 5.3.1.6
   ribose-5-phosphate <-> D-Ribulose5-phosphate  (cytosol)
   Genes: fpr:FP2_25820 or sde:Sde_0612

11. 2-Deoxy-D-ribose 1-phosphate 1,5-phosphomutase, EC 5.4.2.7
   deoxyribose-1-phosphate <-> deoxyribose-5-phosphate  (cytosol)
   Genes: fpr:FP2_09770

12. Deoxyribokinase, EC 2.7.1.15
   ADP + H+ + deoxyribose-5-phosphate <-> Thyminose + ATP  (cytosol)
   Genes: cpar:CUC49_12315 or mbj:KQ51_01759

13. glyceraldehyde ferredoxin oxidoreductase, EC 1.2.7.5
   D-Glyceraldehyde + H2O + Oxidizedferredoxin <-> Glycerate + 3 H+ + Reducedferredoxin  (cytosol)
   Genes: fpr:FP2_26020

14. ATP:(R)-glycerate 2-phosphotransferase, EC 2.7.1.-, 2.7.1.165, 2.7.1.31
   ATP + Glycerate <-> ADP + H+ + 2-Phospho-D-glycerate  (cytosol)
   Genes: caer:CSV91_07250 or fpr:FP2_29060

15. Ribokinase, EC 2.7.1.15
   D-Ribose + ATP <-> ADP + H+ + ribose-5-phosphate  (cytosol)
   Genes: cpar:CUC49_12315 or mbj:KQ51_01759

16. 5-phosphoribose pyrophosphorylase, EC 2.7.6.1
   ATP + ribose-5-phosphate <-> AMP + H+ + PRPP  (cytosol)
   Genes: fpr:FP2_30650

17. D-Gluconate:Nadp+ 2-Oxidoreductase, EC 1.1.1.215
   GLCN + NADP <-> 2-Dehydro-D-gluconate + NADPH + H+  (cytosol)
   Genes: halu:HUG12_08345

Genes: tid:Thein_0176, fpr:FP2_30630, fpr:FP2_23280, fpr:FP2_18120, llp:GH975_03455, fpr:FP2_12530, fpr:FP2_09940, fpr:FP2_09770, salx:SALLE_v1c03860, fpr:FP2_32120, apv:Apar_0129, fpr:FP2_32130, scc:Spico_0154, fpr:FP2_26020, caer:CSV91_07250, fpr:FP2_29060, fpr:FP2_25820, sde:Sde_0612, cpar:CUC49_12315, mbj:KQ51_01759, mkr:MKOR_00050, fpr:FP2_30650, fpr:FP2_23290, halu:HUG12_08345